Protein homeostasis > ubiquitin-proteasome system > ubiquitin-fold protein deconjugation > ubiquitin deconjugation > UBP deubiquitinase activities > deubiquitinase (UBP15-21)
Sequoiadendron giganteum, MapMan bin assignment (PLAZA 5.0)

Identifier: 19.2.3.1.1.6
Parent bin: Protein homeostasis > ubiquitin-proteasome system > ubiquitin-fold protein deconjugation > ubiquitin deconjugation > UBP deubiquitinase activities

Genes assigned to this bin (2):
- SEGI_00366
- SEGI_08619
